Organism: Rippkaea orientalis PCC 8801, genome GCF_000021805.1 (Cyanobacteriota); 9 of 12 orthologous groups of one pathway present.

- AtpA, FoF1-type ATP synthase, alpha subunit (COG0056; EC 7.1.2.2): PCC8801_RS13280 (WP_012595988.1, 503 aa)
- AtpD, FoF1-type ATP synthase, beta subunit (COG0055; EC 7.1.2.2): PCC8801_RS17830 (WP_012596877.1, 483 aa)
- AtpG, FoF1-type ATP synthase, gamma subunit (COG0224; EC 7.1.2.2): PCC8801_RS13285 (WP_012595989.1, 314 aa)
- AtpH, FoF1-type ATP synthase, delta subunit (COG0712; EC 7.1.2.2): PCC8801_RS13275 (WP_012595987.1, 185 aa)
- AtpC, FoF1-type ATP synthase, epsilon subunit (COG0355; EC 7.1.2.2): PCC8801_RS17825 (WP_012596876.1, 136 aa)
- AtpB, FoF1-type ATP synthase, membrane subunit a (COG0356; EC 7.1.2.2): PCC8801_RS13255 (WP_012595983.1, 251 aa)
- AtpF, FoF1-type ATP synthase, membrane subunit b or b' (COG0711; EC 7.1.2.2): PCC8801_RS13265 (WP_012595985.1, 143 aa), PCC8801_RS13270 (WP_012595986.1, 178 aa)
- AtpE, FoF1-type ATP synthase, membrane subunit c/Archaeal/vacuolar-type H+-ATPase, subunit K (COG0636; EC 7.1.2.2): PCC8801_RS13260 (WP_012595984.1, 81 aa)
- Atp1, FoF1-type ATP synthase subunit Atp1, cyanobacterial family (COG5756; EC 7.1.2.2): PCC8801_RS13250 (WP_203427735.1, 118 aa)
Not found in this genome: AtpI (COG3312), AtpZ (COG5336), AtpR (COG5757)

Pathway or system: FoF1-type ATP synthase.
